Organism: Rattus norvegicus (translated from human by orthology)
Evidence: text mining, prediction, high-throughput screens or automatic expansion of pathway diagrams; not curated as such by hand

Text-mined or predicted regulation:
1. Sp1 (Transcription factor Sp1) regulates transcription of [this gene product] [ARACNe-GTEx, FANTOM4, DoRothEA confidence D; PMID 12114475]
2. Tp53 (Cellular tumor antigen p53) induces transcription of [this gene product] [ExTRI; PMID 22071692]
3. Transcription factors without a cited paper, each regulates transcription of [this gene product]: A0A8I6GM82, Tfap2a [RegNetwork, TRED, DoRothEA confidence D]; Spi1, Tfap2c, Zfp263 [PAZAR, DoRothEA confidence D]

Target: Vhl
Identifier: Q64259
Protein name: von Hippel-Lindau disease tumor suppressor